# Stenotrophomonas muris STK5_22

Carbohydrate-active enzymes of this genome, by CAZy family (locus or protein name [GenBank protein]).
Taxonomy ID: 2963283
Lineage: cellular organisms; Bacteria; Pseudomonadati; Pseudomonadota; Gammaproteobacteria; Lysobacterales; Lysobacteraceae; Stenotrophomonas
Glycoside Hydrolases (GH) in 45 proteins; GlycosylTransferases (GT) in 40 proteins; Polysaccharide Lyases (PL) in 1 proteins; Carbohydrate Esterases (CE) in 7 proteins; Auxiliary Activitys (AA) in 2 proteins; Carbohydrate-Binding Modules (CBM) in 17 proteins

GH2
  ACSYS2_002084 [XYU36941.1]
GH3
  ACSYS2_002396 [XYU32966.1]
  ACSYS2_002401 [XYU32969.1]
  ACSYS2_003385 (NagZ) [XYU33883.1]
  ACSYS2_002732 [XYU33285.1]
  ACSYS2_000429 [XYU35393.1]
GH13
  ACSYS2_001193 [XYU36109.1]
  ACSYS2_002472 [XYU33037.1]
  ACSYS2_002590 (TreY) [XYU33154.1]
  ACSYS2_001188 [XYU36104.1]
GH15
  ACSYS2_003577 [XYU34066.1]
GH18
  ACSYS2_003227 [XYU33735.1]
GH19
  ACSYS2_002805 [XYU33350.1]
  ACSYS2_002995 [XYU33522.1]
GH20
  ACSYS2_003865 [XYU34340.1]
GH23
  ACSYS2_000494 [XYU35458.1]
  ACSYS2_001573 [XYU36466.1]
  ACSYS2_003849 [XYU34324.1]
GH23+CBM50
  ACSYS2_003280 [XYU33783.1]
  ACSYS2_000979 [XYU35907.1]
GH24
  ACSYS2_003529 [XYU34019.1]
  ACSYS2_000901 [XYU35843.1]
  ACSYS2_001841 [XYU36706.1]
GH31+CBM32+CBM51
  ACSYS2_004301 [XYU34745.1]
GH43
  ACSYS2_002394 [XYU32964.1]
GH43+CBM91
  ACSYS2_002397 [XYU37247.1]
GH67
  ACSYS2_002399 [XYU37248.1]
GH73
  ACSYS2_002196 (FlgJ) [XYU37041.1]
GH77
  ACSYS2_002591 [XYU33155.1]
GH92
  ACSYS2_003783 [XYU34263.1]
  ACSYS2_002539 [XYU33104.1]
  ACSYS2_002079 [XYU36936.1]
GH97
  ACSYS2_001190 [XYU36106.1]
GH102
  ACSYS2_000126 [XYU35117.1]
GH103
  ACSYS2_004527 [XYU34953.1]
  ACSYS2_003886 (MltB) [XYU34361.1]
GH109
  ACSYS2_004299 [XYU34743.1]
GH144
  ACSYS2_003106 [XYU33628.1]
GH186
  ACSYS2_000060 [XYU35053.1]
GHnc
  ACSYS2_000213 (fragment) [XYU35200.1]
GT1
  ACSYS2_004469 [XYU34906.1]
GT2
  ACSYS2_002377 [XYU32949.1]
  ACSYS2_000235 [XYU35220.1]
  ACSYS2_004479 [XYU34916.1]
  ACSYS2_000638 [XYU35600.1]
  ACSYS2_003968 (MdoH) [XYU34440.1]
  ACSYS2_003593 [XYU34082.1]
  ACSYS2_004436 [XYU34875.1]
  ACSYS2_004066 [XYU34524.1]
  ACSYS2_003140 (PgaC) [XYU37273.1]
  ACSYS2_000585 [XYU35548.1]
GT2+GTnc
  ACSYS2_003512 [XYU34002.1]
GT4
  ACSYS2_003594 [XYU34083.1]
  ACSYS2_003596 [XYU34085.1]
  ACSYS2_003781 [XYU34261.1]
  ACSYS2_000946 [XYU35886.1]
  ACSYS2_003256 [XYU33760.1]
GT4+GT2
  ACSYS2_000581 [XYU35544.1]
GT5
  ACSYS2_002594 (GlgA) [XYU33158.1]
GT9
  ACSYS2_000987 [XYU35914.1]
GT19
  ACSYS2_001466 (LpxB) [XYU37213.1]
GT20
  ACSYS2_003578 (OtsA) [XYU34067.1]
GT28
  ACSYS2_000686 (MurG) [XYU35644.1]
GT30
  ACSYS2_003778 (WaaA) [XYU34258.1]
GT41
  ACSYS2_000794 [XYU35743.1]
GT51
  ACSYS2_003474 (MtgA) [XYU33967.1]
  ACSYS2_003511 (MrcB) [XYU34001.1]
  ACSYS2_003438 (PbpC) [XYU33933.1]
  ACSYS2_003676 [XYU34160.1]
GT105
  ACSYS2_003600 [XYU34089.1]
GT119
  ACSYS2_003888 (RodA) [XYU34363.1]
  ACSYS2_003889 (RodA) [XYU34364.1]
  ACSYS2_000685 (FtsW) [XYU35643.1]
GT121
  ACSYS2_003780 [XYU34260.1]
  ACSYS2_004067 [XYU37305.1]
GTnc
  ACSYS2_000637 [XYU35599.1]
  ACSYS2_000647 [XYU35607.1]
  ACSYS2_003598 [XYU34087.1]
PL5
  ACSYS2_001448 [XYU36350.1]
CE4
  ACSYS2_003802 (fragment) [XYU34279.1]
CE4+GH153
  ACSYS2_003139 (PgaB) [XYU33658.1]
CE9
  ACSYS2_003859 (NagA) [XYU34334.1]
  ACSYS2_004306 (NagA) [XYU34750.1]
CE11
  ACSYS2_000692 (LpxC) [XYU35649.1]
CE14
  ACSYS2_002379 [XYU32951.1]
CE20
  ACSYS2_002398 [XYU32967.1]
AA10+CBM73
  ACSYS2_004362 [XYU34806.1]
  ACSYS2_004363 [XYU34807.1]
CBM12+GH18
  ACSYS2_000621 [XYU35584.1]
CBM32
  ACSYS2_002004 [XYU36864.1]
  ACSYS2_003102 [XYU33624.1]
CBM48+GH13
  ACSYS2_002592 (TreZ) [XYU33156.1]
  ACSYS2_002588 (GlgX) [XYU33152.1]
CBM50
  ACSYS2_004160 [XYU34613.1]
  ACSYS2_001680 [XYU36558.1]
  ACSYS2_004072 [XYU34529.1]
  ACSYS2_003334 [XYU33834.1]
CBMnc+GH13
  ACSYS2_002593 [XYU33157.1]